Pseudomonas sp. Z3-8

Carbohydrate-active enzymes of this genome, by CAZy family (locus or protein name [GenBank protein]).
Taxonomy ID: 2817412
Lineage: cellular organisms; Bacteria; Pseudomonadati; Pseudomonadota; Gammaproteobacteria; Pseudomonadales; Pseudomonadaceae; Pseudomonas; unclassified Pseudomonas
Glycoside Hydrolases (GH) in 31 proteins; GlycosylTransferases (GT) in 45 proteins; Polysaccharide Lyases (PL) in 4 proteins; Carbohydrate Esterases (CE) in 4 proteins; Auxiliary Activitys (AA) in 1 proteins; Carbohydrate-Binding Modules (CBM) in 8 proteins

GH1 (1): J3P94_17245 [XXD97916.1]
GH3 (2): J3P94_09960 (NagZ) [XXD97110.1]; J3P94_20925 (BglX) [XXD94203.1]
GH13 (6): J3P94_12565 [XXD97605.1]; J3P94_10945 (TreS) [XXD97301.1]; J3P94_13575 [XXD92854.1]; J3P94_15885 (TreS) [XXD93290.1]; J3P94_13580 [XXD92855.1]; J3P94_10940 [XXD97300.1]
GH15 (1): J3P94_19135 [XXD93869.1]
GH19 (2): J3P94_10295 [XXD97174.1]; J3P94_06610 [XXD96487.1]
GH23 (4): J3P94_02055 [XXD95629.1]; J3P94_09895 [XXD97097.1]; J3P94_22205 (MltF) [XXD94447.1]; J3P94_09000 [XXD96929.1]
GH23+CBM50+CBM50 (1): J3P94_11890 [XXD97480.1]
GH24 (1): J3P94_18530 [XXD93762.1]
GH31 (1): J3P94_03805 [XXD95956.1]
GH37 (1): J3P94_15485 (TreA) [XXD93214.1]
GH73 (1): J3P94_08315 (FlgJ) [XXD97837.1]
GH77 (1): J3P94_12570 (MalQ) [XXD97606.1]
GH102 (1): J3P94_02645 [XXD95742.1]
GH103 (2): J3P94_04275 (MltB) [XXD96043.1]; J3P94_04315 [XXD96049.1]
GH186 (2): J3P94_25310 [XXD95016.1]; J3P94_06035 [XXD96374.1]
GT2 (12): J3P94_08885 [XXD96909.1]; J3P94_18235 [XXD93709.1]; J3P94_18230 [XXD93708.1]; J3P94_16080 [XXD93325.1]; J3P94_22065 [XXD94420.1]; J3P94_25020 [XXD94960.1]; J3P94_16040 [XXD93319.1]; J3P94_08335 [XXD96802.1]; J3P94_26390 (PgaC) [XXD95222.1]; J3P94_25305 (MdoH) [XXD95015.1]; J3P94_22390 (Alg8) [XXD97949.1]; J3P94_24830 [XXD94924.1]
GT2+GT2+GTnc (1): J3P94_08330 [XXD96801.1]
GT2+GT4 (1): J3P94_08265 [XXD96790.1]
GT4 (7): J3P94_24860 [XXD94930.1]; J3P94_08810 [XXD96895.1]; J3P94_22965 [XXD94584.1]; J3P94_17255 [XXD93524.1]; J3P94_18220 [XXD93706.1]; J3P94_08830 [XXD96898.1]; J3P94_21850 [XXD94379.1]
GT4+GT2 (1): J3P94_16070 [XXD93324.1]
GT5 (1): J3P94_12580 (GlgA) [XXD97608.1]
GT9 (2): J3P94_24865 (WaaC) [XXD94931.1]; J3P94_24870 (WaaF) [XXD94932.1]
GT19 (1): J3P94_06390 (LpxB) [XXD96445.1]
GT28 (1): J3P94_22545 (MurG) [XXD94509.1]
GT30 (1): J3P94_24760 (WaaA) [XXD94911.1]
GT35 (1): J3P94_25430 [XXD95039.1]
GT51 (3): J3P94_02360 (MtgA) [XXD95686.1]; J3P94_25165 [XXD97977.1]; J3P94_05075 (MrcB) [XXD96193.1]
GT104 (1): J3P94_09090 (EarP) [XXD96947.1]
GT119 (2): J3P94_22550 (FtsW) [XXD97953.1]; J3P94_04270 (RodA) [XXD97813.1]
GT121 (2): J3P94_24810 (fragment) [XXD94920.1]; J3P94_24665 [XXD94893.1]
GTnc (3): J3P94_12890 [XXD97669.1]; J3P94_24815 [XXD94921.1]; J3P94_16110 [XXD93330.1]
GTnc+GT2 (1): J3P94_16050 [XXD97890.1]
PL5 (1): J3P94_22420 [XXD97951.1]
PL7 (3): J3P94_17300 [XXD93532.1]; J3P94_02715 [XXD95756.1]; J3P94_02720 [XXD95757.1]
CE4 (1): J3P94_20355 (PuuE) [XXD94091.1]
CE4+GH153 (1): J3P94_26395 (PgaB) [XXD95223.1]
CE9 (1): J3P94_22175 (NagA) [XXD94441.1]
CE11 (1): J3P94_22515 [XXD94503.1]
AA10 (1): J3P94_03005 [XXD95810.1]
CBM48+GH13 (3): J3P94_12555 (GlgX) [XXD97603.1]; J3P94_12575 (TreZ) [XXD97607.1]; J3P94_10950 (GlgB) [XXD97302.1]
CBM50 (4): J3P94_06475 [XXD96461.1]; J3P94_24605 [XXD97974.1]; J3P94_00990 [XXD95424.1]; J3P94_25795 (LysM) [XXD95109.1]